Organism: Daucus carota subsp. Sativus
Source: CarrotCyc enzyme list, placed on PMN pathways by enzyme name (computationally predicted pathway/genome database)

Steps:
1. D-mannopyranose + ATP => D-mannopyranose 6-phosphate + ADP + H+ (EC 2.7.1.7)
   no enzyme is linked to this step in the database
2. D-mannopyranose 6-phosphate <=> β-D-fructofuranose 6-phosphate (EC 5.3.1.8)
   enzyme: mannose-6-phosphate isomerase, encoded by DCAR_017188, DCAR_023602

Genes (2): DCAR_017188, DCAR_023602

This is the pathway D-mannose degradation II

Identifier: PWY3O-1743
Synonyms: manoscat
Pathway class: D-Mannose-Degradation
Linked pathways: β-D-fructofuranose 6-phosphate -> glycolysis
Evidence in the reference record: computational
References: PMID 17248750
